Pseudomonas fragariae (ex Marin et al. 2024) GAW0049
====================================================

Carbohydrate-active enzymes of this genome, by CAZy family (locus or protein name [GenBank protein]).
Taxonomy ID: 3080056
Lineage: cellular organisms; Bacteria; Pseudomonadati; Pseudomonadota; Gammaproteobacteria; Pseudomonadales; Pseudomonadaceae; Pseudomonas
Glycoside Hydrolases (GH) in 40 proteins; GlycosylTransferases (GT) in 49 proteins; Polysaccharide Lyases (PL) in 7 proteins; Carbohydrate Esterases (CE) in 2 proteins; Auxiliary Activitys (AA) in 1 proteins; Carbohydrate-Binding Modules (CBM) in 10 proteins

GH1 (1): ACTABZ_15315 [XYT39051.1]
GH3 (5): ACTABZ_09110 (BglX) [XYT42653.1]; ACTABZ_14040 [XYT38824.1]; ACTABZ_20725 [XYT43579.1]; ACTABZ_12765 (NagZ) [XYT43327.1]; ACTABZ_13460 [XYT38714.1]
GH5 (1): ACTABZ_06075 [XYT42084.1]
GH10 (1): ACTABZ_06550 [XYT42169.1]
GH13 (4): ACTABZ_14245 [XYT38862.1]; ACTABZ_15135 (TreS) [XYT39018.1]; ACTABZ_16730 [XYT39301.1]; ACTABZ_16725 (TreS) [XYT39300.1]
GH15 (2): ACTABZ_17725 [XYT39488.1]; ACTABZ_14290 [XYT38871.1]
GH17+GT2 (1): ACTABZ_22450 [XYT40360.1]
GH18+CBM12 (1): ACTABZ_05280 [XYT41937.1]
GH19 (2): ACTABZ_06170 [XYT42103.1]; ACTABZ_18730 [XYT39672.1]
GH23 (4): ACTABZ_12695 [XYT43314.1]; ACTABZ_23185 [XYT40498.1]; ACTABZ_22770 (MltF) [XYT40420.1]; ACTABZ_19280 [XYT39778.1]
GH23+CBM50+CBM50+CBM50 (1): ACTABZ_20825 [XYT40065.1]
GH32 (1): ACTABZ_25380 [XYT40900.1]
GH33 (1): ACTABZ_11610 [XYT43110.1]
GH39 (1): ACTABZ_12640 [XYT43303.1]
GH68 (2): ACTABZ_25410 [XYT40905.1]; ACTABZ_19060 [XYT39737.1]
GH73 (1): ACTABZ_11795 (FlgJ) [XYT43145.1]
GH77 (1): ACTABZ_14250 (MalQ) [XYT38863.1]
GH102 (1): ACTABZ_24690 (MltA) [XYT40775.1]
GH103 (2): ACTABZ_07280 (MltB) [XYT42305.1]; ACTABZ_07310 [XYT42311.1]
GH128 (1): ACTABZ_14055 [XYT38826.1]
GH186 (2): ACTABZ_03750 [XYT41656.1]; ACTABZ_01640 [XYT41263.1]
GHnc (1): ACTABZ_25275 [XYT40879.1]
GT2 (14): ACTABZ_01345 [XYT41211.1]; ACTABZ_23840 (Alg8) [XYT40618.1]; ACTABZ_18570 [XYT39642.1]; ACTABZ_24495 [XYT40744.1]; ACTABZ_23410 [XYT40538.1]; ACTABZ_14215 [XYT38856.1]; ACTABZ_13050 [XYT43383.1]; ACTABZ_03635 [XYT41637.1]; ACTABZ_11815 [XYT43149.1]; ACTABZ_24460 [XYT40737.1]; ACTABZ_15370 (ArnC) [XYT39062.1]; ACTABZ_13070 [XYT43387.1]; ACTABZ_01635 (MdoH) [XYT41262.1]; ACTABZ_24515 [XYT43607.1]
GT2+GT2 (2): ACTABZ_24480 [XYT40741.1]; ACTABZ_11810 [XYT43148.1]
GT4 (10): ACTABZ_13045 [XYT43382.1]; ACTABZ_24090 [XYT40667.1]; ACTABZ_12635 [XYT43302.1]; ACTABZ_00870 [XYT41120.1]; ACTABZ_12645 [XYT43304.1]; ACTABZ_15305 [XYT43539.1]; ACTABZ_12630 [XYT43301.1]; ACTABZ_13035 [XYT43380.1]; ACTABZ_00835 [XYT41113.1]; ACTABZ_13040 [XYT43381.1]
GT5 (1): ACTABZ_14260 (GlgA) [XYT38865.1]
GT9 (2): ACTABZ_00880 (WaaF) [XYT41122.1]; ACTABZ_00875 (WaaC) [XYT41121.1]
GT19 (1): ACTABZ_22330 (LpxB) [XYT40336.1]
GT28 (1): ACTABZ_08565 (MurG) [XYT42545.1]
GT30 (1): ACTABZ_00770 (WaaA) [XYT41100.1]
GT32 (1): ACTABZ_23895 [XYT40629.1]
GT35 (1): ACTABZ_01655 [XYT41266.1]
GT51 (4): ACTABZ_05430 (MtgA) [XYT41966.1]; ACTABZ_24925 (MrcB) [XYT40812.1]; ACTABZ_07155 (PbpC) [XYT42283.1]; ACTABZ_01500 [XYT43421.1]
GT73 (1): ACTABZ_16695 [XYT39294.1]
GT83 (1): ACTABZ_15355 (ArnT) [XYT39059.1]
GT104 (1): ACTABZ_10955 (EarP) [XYT42996.1]
GT119 (2): ACTABZ_08560 (FtsW) [XYT42544.1]; ACTABZ_07275 (RodA) [XYT43471.1]
GTnc (5): ACTABZ_11680 [XYT43123.1]; ACTABZ_09765 [XYT42777.1]; ACTABZ_00820 [XYT41110.1]; ACTABZ_16965 [XYT39347.1]; ACTABZ_24000 [XYT40649.1]
PL1 (2): ACTABZ_09900 [XYT42802.1]; ACTABZ_09150 [XYT42660.1]
PL3 (1): ACTABZ_23210 [XYT40503.1]
PL5 (1): ACTABZ_23870 [XYT40624.1]
PL7 (2): ACTABZ_00945 [XYT41135.1]; ACTABZ_12290 [XYT43239.1]
PL9 (1): ACTABZ_24850 [XYT40802.1]
CE4 (1): ACTABZ_20570 (PuuE) [XYT40021.1]
CE11 (1): ACTABZ_08595 (LpxC) [XYT42551.1]
AA10 (1): ACTABZ_14945 [XYT38984.1]
CBM48+GH13 (3): ACTABZ_14235 (GlgX) [XYT38860.1]; ACTABZ_16720 (GlgB) [XYT39299.1]; ACTABZ_14255 (TreZ) [XYT38864.1]
CBM50 (4): ACTABZ_04415 (LysM) [XYT41776.1]; ACTABZ_22245 [XYT40320.1]; ACTABZ_00625 [XYT41075.1]; ACTABZ_03410 [XYT41594.1]
CBMnc+CBMnc (1): ACTABZ_15330 [XYT39054.1]